Organism: Fusarium globosum. Proteins placed by automatic annotation (unreviewed entries).

Other members. Genes: FGLOB1_1566 (A0A8H5YTH8)

Pathway: L-alanine degradation via transaminase pathway (amino-acid degradation) in Fusarium globosum.
